# C5-Branched dibasic acid metabolism - Burkholderia plantarii ATCC 43733
KEGG pathway bpla00660
Organism: Burkholderia plantarii ATCC 43733 (Prokaryotes > Bacteria > Betaproteobacteria > Burkholderia)
Derived from the reference map by orthology, which does not show that the pathway is active here.
Class: Metabolism > Carbohydrate metabolism

Isoleucine biosynthesis, pyruvate => 2-oxobutanoate (module M00535, partly present):
(1) Pyruvate => (R)-2-Methylmalate. Reaction R07399. No gene is listed for this step.
(2) (R)-2-Methylmalate <=> 2-Methylmaleate. (R)-2-Methylmalate <=> 2-Methylmaleate + H2O (R03896, EC 4.2.1.35). Catalysed by 3-isopropylmalate/(R)-2-methylmalate dehydratase large subunit: bpln_1g04010, bpln_1g04090, bpln_2g17830, bpln_2g18870; 3-isopropylmalate/(R)-2-methylmalate dehydratase small subunit: bpln_1g04100, bpln_2g17820, bpln_2g18850.
(3) 2-Methylmaleate <=> D-erythro-3-Methylmalate. 2-Methylmaleate + H2O <=> D-erythro-3-Methylmalate (R03898, EC 4.2.1.35). Catalysed by 3-isopropylmalate/(R)-2-methylmalate dehydratase large subunit: bpln_1g04010, bpln_1g04090, bpln_2g17830, bpln_2g18870; 3-isopropylmalate/(R)-2-methylmalate dehydratase small subunit: bpln_1g04100, bpln_2g17820, bpln_2g18850.
(4) D-erythro-3-Methylmalate <=> 2-Oxobutanoate. 2-Oxobutanoate + CO2 + NADH + H+ <=> D-erythro-3-Methylmalate + NAD+ (R00994, EC 1.1.1.85). Catalysed by 3-isopropylmalate dehydrogenase: bpln_2g18840.

Further reactions:
Pyruvate => Parapyruvate. Parapyruvate <=> 2 Pyruvate (R00008, EC 4.1.3.17). Catalysed by 4-hydroxy-4-methyl-2-oxoglutarate aldolase: bpln_2g21090.
Pyruvate => (S)-2-Acetolactate. (S)-2-Acetolactate + CO2 <=> 2 Pyruvate (R00226, EC 2.2.1.6). Catalysed by acetolactate synthase I/II/III large subunit: bpln_1g00940, bpln_1g18330, bpln_1g27180, bpln_2g01260, bpln_2g23010; acetolactate synthase I/III small subunit: bpln_1g27170.
Propanoyl-CoA + Glyoxylate <=> L-erythro-3-Methylmalyl-CoA (R00934, EC 4.1.3.24). Catalysed by malyl-CoA/(S)-citramalyl-CoA lyase: bpln_2g17560.
Itaconate <=> Itaconyl-CoA. ATP + Itaconate + CoA <=> ADP + Orthophosphate + Itaconyl-CoA (R02404, EC 6.2.1.5). Catalysed by succinyl-CoA synthetase alpha subunit: bpln_1g30430; succinyl-CoA synthetase beta subunit: bpln_1g30440.
Itaconyl-CoA <=> Itaconate. Succinyl-CoA + Itaconate <=> Succinate + Itaconyl-CoA (R02407, EC 2.8.3.-). Catalysed by itaconate CoA-transferase: bpln_1g14520, bpln_2g17550.
(3S)-Citramalyl-CoA <=> Pyruvate. (3S)-Citramalyl-CoA <=> Acetyl-CoA + Pyruvate (R00237, EC 4.1.3.25). Catalysed by malyl-CoA/(S)-citramalyl-CoA lyase: bpln_2g17560.
(S)-2-Methylmalate <=> (3S)-Citramalyl-CoA. Succinyl-CoA + (S)-2-Methylmalate <=> Succinate + (3S)-Citramalyl-CoA (R03154, EC 2.8.3.22). Catalysed by itaconate CoA-transferase: bpln_1g14520, bpln_2g17550.
